Carnitine biosynthesis in Monodelphis domestica

Class: Amine and polyamine biosynthesis. Proteins placed by automatic annotation (unreviewed entries).

Member: trimethyllysine dioxygenase (EC 1.14.11.8). Genes: TMLHE (F7E1P0)
  N(6),N(6),N(6)-trimethyl-L-lysine + 2-oxoglutarate + O2 = (3S)-3-hydroxy-N(6),N(6),N(6)-trimethyl-L-lysine + succinate + CO2 [RHEA:14181]
Member: gamma-butyrobetaine dioxygenase (EC 1.14.11.1). Genes: ENSMODG00000009421.4 (F7BLG7)
  4-(trimethylamino)butanoate + 2-oxoglutarate + O2 = carnitine + succinate + CO2 [RHEA:24028]
